Acetyl-CoA biosynthesis in Alteromonas portus

Class: Metabolic intermediate biosynthesis. Proteins placed by automatic annotation (unreviewed entries).

Sub-pathway: acetyl-CoA from acetate
Step 1 of 2: acetate kinase (EC 2.7.2.1). Genes: ackA (E5672_04375, A0A4U0ZIT9)
  acetate + ATP = acetyl phosphate + ADP [RHEA:11352]
Step 2 of 2: phosphate acetyltransferase (EC 2.3.1.8). Genes: E5672_04380 (A0A4V5NQV2)
  acetyl-CoA + phosphate = acetyl phosphate + CoA [RHEA:19521]
